# Biotin metabolism - Chryseobacterium daecheongense
KEGG pathway cdae00780
Organism: Chryseobacterium daecheongense (Prokaryotes > Bacteria > Bacteroidota > Chryseobacterium)
The steps and any description are KEGG's general ones. This genome's genes are matched to them by orthology.
Class: Metabolism > Metabolism of cofactors and vitamins

Pimeloyl-ACP biosynthesis, BioC-BioH pathway, malonyl-ACP => pimeloyl-ACP (module M00572, partly present):
Step 1: Malonyl-[acyl-carrier protein] => Malonyl-[acp] methyl ester. Reaction R09543. No gene is listed for this step.
Step 2: Malonyl-[acp] methyl ester => 3-Ketoglutaryl-[acp] methyl ester. Malonyl-[acp] methyl ester + Malonyl-[acyl-carrier protein] <=> 3-Ketoglutaryl-[acp] methyl ester + CO2 + Acyl-carrier protein (R10115, EC 2.3.1.179, 2.3.1.41). Catalysed by 3-oxoacyl-[acyl-carrier-protein] synthase I: MUU74_06475; 3-oxoacyl-[acyl-carrier-protein] synthase II: fabF (MUU74_04100), MUU74_06540, fabF (MUU74_07470).
Step 3: 3-Ketoglutaryl-[acp] methyl ester => 3-Hydroxyglutaryl-[acp] methyl ester. 3-Ketoglutaryl-[acp] methyl ester + NADPH + H+ <=> 3-Hydroxyglutaryl-[acp] methyl ester + NADP+ (R10116, EC 1.1.1.100). Catalysed by 3-oxoacyl-[acyl-carrier protein] reductase: fabG (MUU74_05080), fabG (MUU74_06470).
Step 4: 3-Hydroxyglutaryl-[acp] methyl ester => Enoylglutaryl-[acp] methyl ester. 3-Hydroxyglutaryl-[acp] methyl ester <=> Enoylglutaryl-[acp] methyl ester + H2O (R10117, EC 4.2.1.59). Catalysed by 3-hydroxyacyl-[acyl-carrier-protein] dehydratase: MUU74_06515.
Step 5: Enoylglutaryl-[acp] methyl ester => Glutaryl-[acp] methyl ester. Enoylglutaryl-[acp] methyl ester + NADPH + H+ <=> Glutaryl-[acp] methyl ester + NADP+ (R10118, EC 1.3.1.10). Catalysed by enoyl-[acyl-carrier protein] reductase I: MUU74_14565.
Step 6: Glutaryl-[acp] methyl ester => 3-Ketopimeloyl-[acp] methyl ester. Glutaryl-[acp] methyl ester + Malonyl-[acyl-carrier protein] <=> 3-Ketopimeloyl-[acp] methyl ester + CO2 + Acyl-carrier protein (R10119, EC 2.3.1.179, 2.3.1.41). Catalysed by 3-oxoacyl-[acyl-carrier-protein] synthase I: MUU74_06475; 3-oxoacyl-[acyl-carrier-protein] synthase II: fabF, MUU74_06540.
Step 7: 3-Ketopimeloyl-[acp] methyl ester => 3-Hydroxypimeloyl-[acp] methyl ester. 3-Ketopimeloyl-[acp] methyl ester + NADPH + H+ <=> 3-Hydroxypimeloyl-[acp] methyl ester + NADP+ (R10120, EC 1.1.1.100). Catalysed by 3-oxoacyl-[acyl-carrier protein] reductase: fabG.
Step 8: 3-Hydroxypimeloyl-[acp] methyl ester => Enoylpimeloyl-[acp] methyl ester. 3-Hydroxypimeloyl-[acp] methyl ester <=> Enoylpimeloyl-[acp] methyl ester + H2O (R10121, EC 4.2.1.59). Catalysed by 3-hydroxyacyl-[acyl-carrier-protein] dehydratase: MUU74_06515.
Step 9: Enoylpimeloyl-[acp] methyl ester => Pimeloyl-[acyl-carrier protein] methyl ester. Enoylpimeloyl-[acp] methyl ester + NADPH + H+ <=> Pimeloyl-[acyl-carrier protein] methyl ester + NADP+ (R10122, EC 1.3.1.10). Catalysed by enoyl-[acyl-carrier protein] reductase I: MUU74_14565.
Step 10: Pimeloyl-[acyl-carrier protein] methyl ester => Pimeloyl-[acyl-carrier protein]. Reaction R09725. No gene is listed for this step.

Biotin biosynthesis, pimeloyl-ACP/CoA => biotin (module M00123, partly present):
Step 1: Pimeloyl-[acyl-carrier protein] => 8-Amino-7-oxononanoate. Pimeloyl-[acyl-carrier protein] + L-Alanine <=> 8-Amino-7-oxononanoate + Acyl-carrier protein + CO2 (R10124, EC 2.3.1.47). Catalysed by 8-amino-7-oxononanoate synthase: MUU74_13630.
Step 2: New starting compound: Pimeloyl-CoA => 8-Amino-7-oxononanoate. Pimeloyl-CoA + L-Alanine <=> 8-Amino-7-oxononanoate + CoA + CO2 (R03210, EC 2.3.1.47). Catalysed by 8-amino-7-oxononanoate synthase: MUU74_13630.
Step 3: 8-Amino-7-oxononanoate => 7,8-Diaminononanoate. S-Adenosyl-L-methionine + 8-Amino-7-oxononanoate <=> S-Adenosyl-4-methylthio-2-oxobutanoate + 7,8-Diaminononanoate (R03231, EC 2.6.1.62). Catalysed by adenosylmethionine---8-amino-7-oxononanoate aminotransferase: bioA (MUU74_13615).
Step 4: 7,8-Diaminononanoate => Dethiobiotin. Reaction R03182. No gene is listed for this step.
Step 5: Dethiobiotin => Biotin. Dethiobiotin + Sulfur donor + 2 S-Adenosyl-L-methionine + 2 e- + 2 H+ <=> Biotin + 2 L-Methionine + 2 5'-Deoxyadenosine (R01078, EC 2.8.1.6). Catalysed by biotin synthase: bioB (MUU74_13620).
